Glutamate metabolism in Oceanicaulis alexandrii DSM 11625
Subsystem of EMBL GEMs Oceanicaulis alexandrii DSM 11625, a genome-scale metabolic model of Oceanicaulis alexandrii DSM 11625. It holds 4 reactions and 6 genes.
The model file names no subsystems; reactions are grouped by the subsystem or pathway that their identifiers have in BiGG, VMH, KEGG or MetaCyc, so a group may be only a fragment of its pathway.

reaction | equation | compartment | EC | gene rule | PMID
Glutamine synthetase | ATP + L-Glutamate + Ammonium → ADP + L-Glutamine + H+ + Phosphate | cytosol | 6.3.1.2 | WP_022699640.1 | -
Glutaminase | L-Glutamine + H2O → L-Glutamate + Ammonium | cytosol | 6.3.5.5 | WP_022700612.1 or WP_022701480.1 | -
Glutamate dehydrogenase  NAD | L-Glutamate + H2O + Nicotinamide adenine dinucleotide → 2-Oxoglutarate + H+ + Nicotinamide adenine dinucleotide - reduced + Ammonium | cytosol | 1.4.1.4 | WP_022701101.1 | -
Glutamate synthase (NADPH) | 2-Oxoglutarate + L-Glutamine + H+ + Nicotinamide adenine dinucleotide phosphate - reduced → 2 L-Glutamate + Nicotinamide adenine dinucleotide phosphate | cytosol | 1.4.1.13 | WP_022701349.1 and WP_022701350.1 | -

Genes: WP_022699640.1, WP_022701101.1, WP_022700612.1, WP_022701480.1, WP_022701349.1, WP_022701350.1